Gut microbiome atlas model msp_1405: Riboflavin metabolism
Organism: unclassified Lachnospiraceae (metagenomic species pangenome msp_1405)
3 reactions.
The model file names no subsystems; reactions are grouped by the subsystem or pathway that their identifiers have in BiGG, VMH, KEGG or MetaCyc, so a group may be only a fragment of its pathway.

reaction | equation | compartment | EC | gene rule | PMID
rxn00392: ATP:riboflavin 5'-phosphotransferase | ATP + Riboflavin -> ADP + FMN | cytosol | 2.7.1.26 | - | -
rxn00122: ATP:FMN adenylyltransferase | ATP + FMN -> PPi + FAD | cytosol | 2.7.7.2 | - | -
rxn05039: pyrimidine phosphatase | H2O + 5-Amino-6--5-phosphoribitylaminouracil -> Phosphate + H+ + 4--1-D-Ribitylamino-5-aminouracil | cytosol | 3.1.3.- | - | -